Path2Models BMID000000141714: Amino sugar and nucleotide sugar metabolism
Organism: Anoxybacillus flavithermus (strain DSM 21510 / WK1)
29 reactions and 41 genes.
The model assigns no subsystems; reactions are grouped by the KEGG pathway of their KEGG reaction, so a group may be only a fragment of its pathway. Arrows are two-way because the pipeline did not curate directions.

1. UDP-glucose 4-epimerase (MNXR55998_i), EC 5.1.3.2
   UDP-D-glucose(2-) <-> UDP-alpha-D-galactose  (intracellular)
   Genes: galE [Aflv_2666] or MetaCyc_GHEO_2755_MONOMER

2. UDP-glucose:alpha-D-galactose-1-phosphate uridylyltransferase (MNXR56013_i), EC 2.7.7.12
   alpha-D-galactose 1-phosphate(2-) + UDP-D-glucose(2-) <-> alpha-D-glucose 1-phosphate(2-) + UDP-alpha-D-galactose  (intracellular)

3. alpha-D-Glucose 1-phosphate 1,6-phosphomutase (MNXR34277_i), EC 5.4.2.10, 5.4.2.2, 5.4.2.5, 5.4.2.6, 5.4.2.8
   alpha-D-glucose 6-phosphate(2-) <-> alpha-D-glucose 1-phosphate(2-)  (intracellular)
   Genes: AFLV_RS12040 [Aflv_2333] or MetaCyc_GHEO_2402_MONOMER

4. UTP:alpha-D-glucose-1-phosphate uridylyltransferase (MNXR37123_i), EC 2.7.7.9
   H(+) + diphosphate(3-) + UDP-D-glucose(2-) <-> H(+) + UTP (3-) + alpha-D-glucose 1-phosphate(2-)  (intracellular)
   Genes: galU [Aflv_2674] or MetaCyc_GHEO_2763_MONOMER

5. ATP:alpha-D-glucose-1-phosphate adenylyltransferase (MNXR33815_i), EC 2.7.7.27
   H(+) + ATP + alpha-D-glucose 1-phosphate(2-) <-> diphosphate(3-) + ADP-D-glucose  (intracellular)
   Genes: AFLV_RS02290 [Aflv_0374] or AFLV_RS02295 [Aflv_0375] or MetaCyc_GHEO_449_MONOMER or MetaCyc_GHEO_450_MONOMER

6. GTP:alpha-D-mannose-1-phosphate guanylyltransferase (MNXR3412_i), EC 2.7.7.13
   H(+) + GTP + alpha-D-mannose 1-phosphate(2-) <-> diphosphate(3-) + GDP-alpha-D-mannose  (intracellular)
   Genes: AFLV_RS04825 [Aflv_0886] or MetaCyc_GHEO_962_MONOMER

7. GDP:D-mannose-1-phosphate guanylyltransferase (MNXR55693_i), EC 2.7.7.22
   H(+) + GDP-alpha-D-mannose + phosphate <-> H(+) + GDP(2-) + alpha-D-mannose 1-phosphate(2-)  (intracellular)
   Genes: AFLV_RS04825 [Aflv_0886]

8. D-mannose 6-phosphate 1,6-phosphomutase (MNXR4351_i), EC 5.4.2.8
   alpha-D-mannose 1-phosphate(2-) <-> D-mannopyranose 6-phosphate(2-)  (intracellular)
   Genes: AFLV_RS04825 [Aflv_0886] or MetaCyc_GHEO_2402_MONOMER

9. D-mannose-6-phosphate aldose-ketose-isomerase (MNXR35641_i), EC 5.3.1.8
   beta-D-fructofuranose 6-phosphate(2-) <-> D-mannopyranose 6-phosphate(2-)  (intracellular)
   Genes: MetaCyc_GHEO_2138_MONOMER

10. UTP:N-acetyl-alpha-D-glucosamine-1-phosphate uridylyltransferase (MNXR5200_i), EC 2.7.7.23
   H(+) + diphosphate(3-) + UDP-N-acetyl-alpha-D-glucosamine(2-) <-> H(+) + UTP (3-) + N-acetyl-alpha-D-glucosamine 1-phosphate(2-)  (intracellular)
   Genes: glmU [Aflv_0043] or MetaCyc_GHEO_55_MONOMER

11. Acetyl-CoA:D-glucosamine-1-phosphate N-acetyltransferase (MNXR2417_i), EC 2.3.1.157
   H(+) + CoA + N-acetyl-alpha-D-glucosamine 1-phosphate(2-) <-> acetyl-CoA(4-) + alpha-D-glucosamine 1-phosphate(1-)  (intracellular)
   Genes: glmU [Aflv_0043] or MetaCyc_GHEO_55_MONOMER

12. D-Glucosamine 1-phosphate 1,6-phosphomutase (MNXR4183_i), EC 5.4.2.10, 5.4.2.2
   alpha-D-glucosamine 1-phosphate(1-) <-> 2-ammonio-2-deoxy-D-glucopyranose 6-phosphate(1-)  (intracellular)
   Genes: glmM [Aflv_0151] or MetaCyc_GHEO_181_MONOMER

13. L-glutamine:D-fructose-6-phosphate isomerase (deaminating) (MNXR37162_i), EC 2.6.1.16
   L-glutamine zwitterion + beta-D-fructofuranose 6-phosphate(2-) <-> 2-ammonio-2-deoxy-D-glucopyranose 6-phosphate(1-) + L-glutamate  (intracellular)
   Genes: glmS [Aflv_0152] or AFLV_RS08425 [Aflv_1601] or MetaCyc_GHEO_183_MONOMER

14. D-glucosamine-6-phosphate aminohydrolase (ketol isomerizing) (MNXR37125_i), EC 3.5.99.6
   H2O + 2-ammonio-2-deoxy-D-glucopyranose 6-phosphate(1-) <-> NH4(+) + beta-D-fructofuranose 6-phosphate(2-)  (intracellular)
   Genes: AFLV_RS08425 [Aflv_1601] or glmS [Aflv_0152]

15. alpha-D-Glucose 6-phosphate ketol-isomerase (MNXR35757_i), EC 5.3.1.9
   beta-D-fructofuranose 6-phosphate(2-) <-> alpha-D-glucose 6-phosphate(2-)  (intracellular)
   Genes: AFLV_RS12435 [Aflv_2385] or MetaCyc_GHEO_2475_MONOMER

16. Protein-N(pai)-phosphohistidine:sugar N(pai)-phosphotransferase (MNXR15133_i), EC 2.7.1.69
   2 H(+) + alpha-D-glucose 6-phosphate(2-) + Protein histidine <-> D-glucopyranose + Protein N(pi)-phospho-L-histidine  (intracellular)
   Genes: AFLV_RS14485 [Aflv_2787]

17. Protein-N(pai)-phosphohistidine:sugar N(pai)-phosphotransferase (MNXR18215_i), EC 2.7.1.69
   2 H(+) + N-acetyl-beta-muramate 6-phosphate + Protein histidine <-> N-acetylmuramate + Protein N(pi)-phospho-L-histidine  (intracellular)
   Genes: AFLV_RS14485 [Aflv_2787]

18. Protein-N(pai)-phosphohistidine:sugar N(pai)-phosphotransferase (MNXR15098_i), EC 2.7.1.69
   2 H(+) + 2-ammonio-2-deoxy-D-glucopyranose 6-phosphate(1-) + Protein histidine <-> 2-ammonio-2-deoxy-D-glucopyranose + Protein N(pi)-phospho-L-histidine  (intracellular)
   Genes: ptsG [Aflv_1941]

19. ATP:alpha-D-glucose 6-phosphotransferase (MNXR14890_i), EC 2.7.1.1, 2.7.1.2
   H(+) + alpha-D-glucose 6-phosphate(2-) + ADP <-> ATP + alpha-D-glucose  (intracellular)
   Genes: AFLV_RS04870 [Aflv_0895]

20. Polyphosphate:D-glucose 6-phosphotransferase (MNXR14977_i), EC 2.7.1.63
   an oligophosphate + alpha-D-glucose <-> an oligophosphate + alpha-D-glucose 6-phosphate(2-)  (intracellular)
   Genes: AFLV_RS04870 [Aflv_0895]

21. ATP:D-fructose 6-phosphotransferase (MNXR35952_i), EC 2.7.1.1, 2.7.1.4
   H(+) + ADP + beta-D-fructofuranose 6-phosphate(2-) <-> beta-D-fructofuranose + ATP  (intracellular)
   Genes: AFLV_RS14470 [Aflv_2784]

22. UDP-N-acetyl-D-glucosamine 2-epimerase (MNXR55977_i), EC 3.2.1.-, 3.2.1.183, 5.1.3.14
   H2O + UDP-N-acetyl-alpha-D-glucosamine(2-) <-> H(+) + UDP + N-acetyl-alpha-D-mannosamine  (intracellular)
   Genes: wecB [Aflv_2711] or MetaCyc_GHEO_2800_MONOMER

23. UDP-N-acetyl-D-glucosamine 2-epimerase (MNXR55976_i), EC 5.1.3.14
   UDP-N-acetyl-alpha-D-glucosamine(2-) <-> UDP-N-acetyl-alpha-D-mannosamine  (intracellular)
   Genes: wecB [Aflv_2711] or MetaCyc_GHEO_2800_MONOMER

24. Phosphoenolpyruvate:UDP-N-acetyl-D-glucosamine 1-carboxyvinyl-transferase (MNXR55980_i), EC 2.5.1.7
   UDP-N-acetyl-alpha-D-glucosamine(2-) + phosphoenolpyruvate <-> UDP-N-acetyl-3-O-(1-carboxylatovinyl)-alpha-D-glucosamine + phosphate  (intracellular)
   Genes: murA [Aflv_2687] or AFLV_RS14185 [Aflv_2727] or MetaCyc_GHEO_2776_MONOMER or MetaCyc_GHEO_2816_MONOMER

25. UDP-N-acetylmuramate:NADP+ oxidoreductase (MNXR56251_i), EC 1.1.1.158
   H(+) + NADH(2-) + UDP-N-acetyl-3-O-(1-carboxylatovinyl)-alpha-D-glucosamine <-> UDP-N-acetyl-alpha-D-muramate + NAD(+)  (intracellular)
   Genes: murB [Aflv_1829]

26. UDP-glucose:NAD+ 6-oxidoreductase (MNXR24865_i), EC 1.1.1.22
   H2O + UDP-D-glucose(2-) + 2 NAD(+) <-> 3 H(+) + 2 NADH(2-) + UDP-alpha-D-glucuronate(3-)  (intracellular)
   Genes: AFLV_RS10855 [Aflv_2095] or AFLV_RS13880 [Aflv_2667] or MetaCyc_GHEO_2165_MONOMER or MetaCyc_GHEO_2756_MONOMER

27. UDP-N-acetylmuramate:NADP+ oxidoreductase (MNXR55988_i), EC 1.1.1.158
   H(+) + UDP-N-acetyl-3-O-(1-carboxylatovinyl)-alpha-D-glucosamine + NADPH <-> NADP(+) + UDP-N-acetyl-alpha-D-muramate  (intracellular)
   Genes: murB [Aflv_1829] or MetaCyc_GHEO_1900_MONOMER

28. Chitin amidohydrolase (MNXR35708_i), EC 3.5.1.41
   H2O + chitin <-> acetate + chitosan  (intracellular)
   Genes: MetaCyc_GHEO_162_MONOMER or MetaCyc_GHEO_1759_MONOMER

29. alpha-L-arabinan arabinofuranohydrolase (MNXR14886_i), EC 3.2.1.55
   H2O + Arabinan <-> L-arabinopyranose + Arabinan  (intracellular)
   Genes: arfA [Aflv_0533]

Genes: AFLV_RS14485, AFLV_RS12435, MetaCyc_GHEO_2475_MONOMER, AFLV_RS12040, MetaCyc_GHEO_2402_MONOMER, AFLV_RS04870, galU, MetaCyc_GHEO_2763_MONOMER, AFLV_RS10855, AFLV_RS13880, MetaCyc_GHEO_2165_MONOMER, MetaCyc_GHEO_2756_MONOMER, AFLV_RS14470, AFLV_RS04825, MetaCyc_GHEO_962_MONOMER, galE, MetaCyc_GHEO_2755_MONOMER, glmS, AFLV_RS08425, MetaCyc_GHEO_183_MONOMER, AFLV_RS02290, AFLV_RS02295, MetaCyc_GHEO_449_MONOMER, MetaCyc_GHEO_450_MONOMER, glmU, MetaCyc_GHEO_55_MONOMER, wecB, MetaCyc_GHEO_2800_MONOMER, glmM, MetaCyc_GHEO_181_MONOMER, murA, AFLV_RS14185, MetaCyc_GHEO_2776_MONOMER, MetaCyc_GHEO_2816_MONOMER, murB, MetaCyc_GHEO_1900_MONOMER, ptsG, arfA, MetaCyc_GHEO_162_MONOMER, MetaCyc_GHEO_1759_MONOMER, MetaCyc_GHEO_2138_MONOMER